One subsystem of EMBL GEMs Thermus brockianus GE 1, a genome-scale metabolic model of Thermus brockianus GE 1: 3 reactions and 4 genes.
The model file names no subsystems; reactions are grouped by the subsystem or pathway that their identifiers have in BiGG, VMH, KEGG or MetaCyc, so a group may be only a fragment of its pathway.

1. Acyl-CoA dehydrogenase (butanoyl-CoA), EC 1.3.99.2
   Crotonoyl-CoA + H+ + NADH → Butanoyl-CoA + NAD+  (cytosol)
   Genes: WP_071676154.1 or WP_071676977.1 or WP_071677868.1

2. Acyl-CoA dehydrogenase (hexanoyl-CoA), EC 1.3.1.44
   H+ + Trans-Hex-2-enoyl-CoA + NADH → Hexanoyl-CoA (n-C6:0CoA) + NAD+  (cytosol)
   Genes: WP_071676154.1 or WP_071676977.1

3. Fatty acid  CoA ligase  tetradecanoate
   ATP + CoA + Tetradecanoate (n-C14:0) → AMP + Diphosphate + Tetradecanoyl-CoA (n-C14:0CoA)  (cytosol)
   Genes: WP_071677862.1

Subsystem: Fatty Acid Degradation